A KEGG organism pathway
Organism: Tetraodon nigroviridis (spotted green pufferfish) (Eukaryotes > Animals > Fishes > other Teleostei)
Projected from a reference pathway through KEGG orthologs, so not all of it need apply to this organism.

[Interactions and regulation (reference wiring, genes placed by orthology)]
- GSTEN00035186G001 [TGFB1] group (GSTEN00035186G001 [TGFB1], GSTEN00011872G001 [TGFB2], GSTEN00031190G001 [TGFB2], GSTEN00032323G001 [TGFB3], GSTEN00030322G001 [TGFB3]) activates GSTEN00000177G001 [TGFBR1] group (GSTEN00000177G001 [TGFBR1], GSTEN00000178G001 [TGFBR1], GSTEN00035077G001 [TGFBR1], GSTEN00012314G001 [TGFBR2], GSTEN00025846G001 [TGFBR2], GSTEN00035878G001 [TGFBR2]).
- GSTEN00000177G001 [TGFBR1] group activates GSTEN00021584G001 [SMAD2].
- GSTEN00021584G001 [SMAD2] induces expression of GSTEN00033477G001 [CDKN2B].
- GSTEN00033477G001 [CDKN2B] inhibits the complex of GSTEN00033818G001 [CDK4]/GSTEN00032981G001 [CDK6]/GSTEN00027855G001 [CDK6] + GSTEN00026524G001 [CCND1] group (GSTEN00026524G001 [CCND1], GSTEN00021540G001 [CCND2], GSTEN00016773G001 [CCND2], GSTEN00027337G001 [CCND2]).
- The complex of GSTEN00033818G001 [CDK4]/GSTEN00032981G001 [CDK6]/GSTEN00027855G001 [CDK6] + GSTEN00026524G001 [CCND1] group inhibits GSTEN00022163G001 [RB1]/GSTEN00012861G001 [RBL1] by phosphorylation.
- GSTEN00022163G001 [RB1]/GSTEN00012861G001 [RBL1] inhibits GSTEN00008908G001 [transcription factor E2F1] group (GSTEN00008908G001 [transcription factor E2F1], GSTEN00032084G001 [transcription factor E2F2], GSTEN00001070G001 [transcription factor E2F3], GSTEN00018275G001 [transcription factor E2F3], GSTEN00017605G001 [transcription factor E2F3], GSTEN00001840G001 [E2F4_5], GSTEN00016778G001 [E2F4_5], GSTEN00009166G001 [E2F4_5]).
- GSTEN00008908G001 [transcription factor E2F1] group induces expression of GSTEN00014098G001 [MYBL2]/GSTEN00007543G001 [MYBL2] and GSTEN00021515G001 [FOXM].
- GSTEN00014098G001 [MYBL2]/GSTEN00007543G001 [MYBL2] binds GSTEN00030381G001 [LIN9] group (GSTEN00030381G001 [LIN9], GSTEN00034203G001 [LIN37], GSTEN00032351G001 [LIN52], GSTEN00025255G001 [LIN54], GSTEN00005149G001 [RBBP4], GSTEN00032436G001 [RBBP4]).
- GSTEN00021515G001 [FOXM] binds GSTEN00030381G001 [LIN9] group.
- GSTEN00033818G001 [CDK4]/GSTEN00032981G001 [CDK6]/GSTEN00027855G001 [CDK6] binds GSTEN00026524G001 [CCND1] group.
- GSTEN00004055G001 [PIK3CA_B_D] group (GSTEN00004055G001 [PIK3CA_B_D], GSTEN00014961G001 [PIK3CA_B_D], GSTEN00006075G001 [PIK3CA_B_D], GSTEN00026768G001 [PIK3CA_B_D], GSTEN00028231G001 [PIK3CA_B_D], GSTEN00013008G001 [PIK3CA_B_D], GSTEN00013350G001 [PIK3R1_2_3], GSTEN00034908G001 [PIK3R1_2_3], GSTEN00019317G001 [PIK3R1_2_3], GSTEN00020914G001 [PIK3R1_2_3], GSTEN00006495G001 [PIK3R1_2_3]) indirectly inhibits GSTEN00035220G001 [FOXO1] group (GSTEN00035220G001 [FOXO1], GSTEN00022123G001 [FOXO1], GSTEN00035756G001 [FOXO3], GSTEN00012152G001 [FOXO3], GSTEN00000144G001 [FOXO3], GSTEN00023093G001 [FOXO3]).
- GSTEN00035220G001 [FOXO1] group binds GSTEN00021584G001 [SMAD2].
- GSTEN00004360G001 [MHC1]/GSTEN00005229G001 [MHC1] indirectly induces expression of GSTEN00027332G001 [CDKN1A].
- GSTEN00027332G001 [CDKN1A] inhibits the complex of GSTEN00033829G001 [CDK2] + GSTEN00024300G001 [CCNE]/GSTEN00011727G001 [CCNE].
- The complex of GSTEN00033829G001 [CDK2] + GSTEN00024300G001 [CCNE]/GSTEN00011727G001 [CCNE] inhibits GSTEN00022163G001 [RB1]/GSTEN00012861G001 [RBL1] by phosphorylation.
- GSTEN00024551G001 [SIRT1] inhibits GSTEN00035756G001 [FOXO3] group (GSTEN00035756G001 [FOXO3], GSTEN00012152G001 [FOXO3], GSTEN00000144G001 [FOXO3], GSTEN00023093G001 [FOXO3]).
- GSTEN00035756G001 [FOXO3] group induces expression of GSTEN00027332G001 [CDKN1A].
- GSTEN00027332G001 [CDKN1A] inhibits the complex of GSTEN00033829G001 [CDK2] + GSTEN00018864G001 [CCNA]/GSTEN00024450G001 [CCNA], the complex of GSTEN00033829G001 [CDK2] + GSTEN00024300G001 [CCNE]/GSTEN00011727G001 [CCNE] and the complex of GSTEN00033818G001 [CDK4]/GSTEN00032981G001 [CDK6]/GSTEN00027855G001 [CDK6] + GSTEN00026524G001 [CCND1] group.
- The complex of GSTEN00033818G001 [CDK4]/GSTEN00032981G001 [CDK6]/GSTEN00027855G001 [CDK6] + GSTEN00026524G001 [CCND1] group inhibits GSTEN00022163G001 [RB1]/GSTEN00012861G001 [RBL1] by phosphorylation.
- The complex of GSTEN00033829G001 [CDK2] + GSTEN00024300G001 [CCNE]/GSTEN00011727G001 [CCNE] inhibits GSTEN00022163G001 [RB1]/GSTEN00012861G001 [RBL1] by phosphorylation.
- The complex of GSTEN00033829G001 [CDK2] + GSTEN00018864G001 [CCNA]/GSTEN00024450G001 [CCNA] activates GSTEN00014098G001 [MYBL2]/GSTEN00007543G001 [MYBL2] by phosphorylation.
- GSTEN00024921G001 [PTEN]/GSTEN00011294G001 [PTEN] inhibits Phosphatidylinositol-3,4,5-trisphosphate.
- Phosphatidylinositol-3,4,5-trisphosphate activates GSTEN00003798G001 [AKT] group (GSTEN00003798G001 [AKT], GSTEN00016324G001 [AKT], GSTEN00009507G001 [AKT], GSTEN00007800G001 [AKT]).
- GSTEN00003798G001 [AKT] group inhibits GSTEN00035756G001 [FOXO3] group and GSTEN00001765G001 [TSC1] group (GSTEN00001765G001 [TSC1], GSTEN00011449G001 [TSC1], GSTEN00006133G001 [TSC1], GSTEN00026281G001 [TSC2]) by phosphorylation.
- GSTEN00001765G001 [TSC1] group inhibits GSTEN00027260G001 [RHEB].
- GSTEN00027260G001 [RHEB] activates GSTEN00010448G001 [MTOR].
- GSTEN00010448G001 [MTOR] indirectly activates GSTEN00019217G001 [TP53].
- GSTEN00019217G001 [TP53] induces expression of GSTEN00027332G001 [CDKN1A].
- The complex of GSTEN00021584G001 [SMAD2] + GSTEN00035220G001 [FOXO1] group induces expression of GSTEN00027332G001 [CDKN1A].
- GSTEN00033829G001 [CDK2] binds GSTEN00024300G001 [CCNE]/GSTEN00011727G001 [CCNE].
- GSTEN00022812G001 [KRAS] group (GSTEN00022812G001 [KRAS], GSTEN00017804G001 [RRAS2], GSTEN00014485G001 [MRAS], GSTEN00003165G001 [HRAS], GSTEN00021499G001 [HRAS]) activates GSTEN00004055G001 [PIK3CA_B_D] group and GSTEN00023725G001 [RAF1].
- GSTEN00022812G001 [KRAS] group activates Hydroxyl radical/Hydrogen peroxide.
- GSTEN00004055G001 [PIK3CA_B_D] group activates Phosphatidylinositol-3,4,5-trisphosphate.
- GSTEN00023725G001 [RAF1] activates GSTEN00016020G001 [MAP2K1]/GSTEN00004843G001 [MAP2K2] by phosphorylation.
- GSTEN00016020G001 [MAP2K1]/GSTEN00004843G001 [MAP2K2] activates GSTEN00028566G001 [ERK]/GSTEN00021811G001 [ERK] by phosphorylation.
- GSTEN00028566G001 [ERK]/GSTEN00021811G001 [ERK] activates GSTEN00019558G001 [ETS1]/GSTEN00009720G001 [ETS1] and GSTEN00001777G001 [P38] group (GSTEN00001777G001 [P38], GSTEN00015915G001 [P38], GSTEN00028159G001 [P38], GSTEN00020585G001 [P38], GSTEN00006610G001 [P38], GSTEN00013269G001 [P38], GSTEN00013270G001 [P38]) by phosphorylation.
- GSTEN00001777G001 [P38] group activates GSTEN00019217G001 [TP53] by phosphorylation.
- GSTEN00019217G001 [TP53] activates GSTEN00013393G001 [GADD45] group (GSTEN00013393G001 [GADD45], GSTEN00030892G001 [GADD45], GSTEN00004743G001 [GADD45], GSTEN00004790G001 [GADD45], GSTEN00031910G001 [GADD45]).
- GSTEN00013393G001 [GADD45] group inhibits the complex of GSTEN00004705G001 [CDK1] + GSTEN00009252G001 [CCNB1]/GSTEN00008349G001 [CCNB2]/GSTEN00034481G001 [CCNB3].
- Hydroxyl radical/Hydrogen peroxide activates GSTEN00018597G001 [MAP2K6].
- GSTEN00018597G001 [MAP2K6] activates GSTEN00001777G001 [P38] group by phosphorylation.
- GSTEN00005198G001 [FBXW1_11] inhibits GSTEN00035854G001 [MDM2].
- GSTEN00035854G001 [MDM2] inhibits GSTEN00019217G001 [TP53].
- GSTEN00003576G001 [HIPK] group (GSTEN00003576G001 [HIPK], GSTEN00035659G001 [HIPK], GSTEN00023351G001 [HIPK], GSTEN00025825G001 [HIPK]) activates GSTEN00019217G001 [TP53] by phosphorylation.
- GSTEN00031983G001 [PPP1C] group (GSTEN00031983G001 [PPP1C], GSTEN00021602G001 [PPP1C], GSTEN00035052G001 [PPP1C], GSTEN00027785G001 [PPP1C]) activates GSTEN00022163G001 [RB1]/GSTEN00012861G001 [RBL1] by dephosphorylation.
- The complex of GSTEN00014855G001 [MRE11] + GSTEN00033782G001 [RAD50] + GSTEN00033989G001 [NBN] binds GSTEN00033782G001 [RAD50].
- The complex of GSTEN00014855G001 [MRE11] + GSTEN00033782G001 [RAD50] + GSTEN00033989G001 [NBN] activates GSTEN00005388G001 [ATM] by phosphorylation.
- GSTEN00005388G001 [ATM] inhibits GSTEN00004418G001 [SQSTM1].
- GSTEN00005388G001 [ATM] activates GSTEN00007555G001 [CHEK2] by phosphorylation.
- GSTEN00007555G001 [CHEK2] activates GSTEN00019217G001 [TP53] by phosphorylation.
- GSTEN00004418G001 [SQSTM1] inhibits GSTEN00030351G001 [GATA4].
- GSTEN00030351G001 [GATA4] induces expression of GSTEN00010459G001 [TRAF3IP2].
- GSTEN00010459G001 [TRAF3IP2] indirectly activates GSTEN00003769G001 [NFKB1] group (GSTEN00003769G001 [NFKB1], GSTEN00003770G001 [NFKB1], GSTEN00001997G001 [RELA], GSTEN00000890G001 [RELA], GSTEN00005456G001 [RELA]).
- The complex of GSTEN00024620G001 [RAD9A]/GSTEN00021600G001 [RAD9B] + GSTEN00025281G001 [HUS1] activates GSTEN00035967G001 [ATR] by phosphorylation.
- GSTEN00035967G001 [ATR] activates GSTEN00018969G001 [CHEK1] by phosphorylation.
- GSTEN00035967G001 [ATR] inhibits GSTEN00004418G001 [SQSTM1].
- GSTEN00018969G001 [CHEK1] activates GSTEN00019217G001 [TP53] by phosphorylation.
- GSTEN00024551G001 [SIRT1] inhibits GSTEN00019217G001 [TP53].
- GSTEN00033829G001 [CDK2] binds GSTEN00018864G001 [CCNA]/GSTEN00024450G001 [CCNA].
- GSTEN00004705G001 [CDK1] binds GSTEN00009252G001 [CCNB1]/GSTEN00008349G001 [CCNB2]/GSTEN00034481G001 [CCNB3].
- The complex of GSTEN00033829G001 [CDK2] + GSTEN00024300G001 [CCNE]/GSTEN00011727G001 [CCNE] inhibits GSTEN00022163G001 [RB1]/GSTEN00012861G001 [RBL1] by phosphorylation.
- Sirolimus inhibits GSTEN00010448G001 [MTOR].
- GSTEN00010448G001 [MTOR] inhibits GSTEN00024778G001 [EIF4EBP1] by phosphorylation.
- GSTEN00014009G001 [MAPKAPK2] inhibits GSTEN00002206G001 [ZFP36L]/GSTEN00031750G001 [ZFP36L]/GSTEN00038659G001 [ZFP36L] by phosphorylation.
- The complex of GSTEN00033818G001 [CDK4]/GSTEN00032981G001 [CDK6]/GSTEN00027855G001 [CDK6] + GSTEN00026524G001 [CCND1] group inhibits GSTEN00022163G001 [RB1]/GSTEN00012861G001 [RBL1] by phosphorylation.
- Calcium cation activates GSTEN00018131G001 [CALM] group (GSTEN00018131G001 [CALM], GSTEN00031732G001 [CALM], GSTEN00014816G001 [CALM], GSTEN00018439G001 [CALM], GSTEN00006151G001 [CALM]) and GSTEN00030801G001 [CAPN1] group (GSTEN00030801G001 [CAPN1], GSTEN00014283G001 [CAPN1], GSTEN00030802G001 [CAPN2], GSTEN00030804G001 [CAPN2], GSTEN00008927G001 [CAPN2]).
- GSTEN00018131G001 [CALM] group activates GSTEN00009662G001 [PPP3C] group (GSTEN00009662G001 [PPP3C], GSTEN00019008G001 [PPP3C], GSTEN00034888G001 [PPP3C], GSTEN00013810G001 [PPP3C], GSTEN00010354G001 [PPP3C], GSTEN00018677G001 [PPP3R], GSTEN00007813G001 [PPP3R]).
- GSTEN00009662G001 [PPP3C] group activates GSTEN00004162G001 [NFATC1] group (GSTEN00004162G001 [NFATC1], GSTEN00033860G001 [NFATC2], GSTEN00023437G001 [NFATC2], GSTEN00034067G001 [NFATC2], GSTEN00021435G001 [NFATC3]) by dephosphorylation.
- GSTEN00033508G001 [SLC25A4S]/GSTEN00019053G001 [SLC25A4S] binds the complex of GSTEN00033508G001 [SLC25A4S]/GSTEN00019053G001 [SLC25A4S] + GSTEN00029888G001 [VDAC1] group (GSTEN00029888G001 [VDAC1], GSTEN00016402G001 [VDAC2], GSTEN00024669G001 [VDAC2], GSTEN00025298G001 [VDAC3]) + GSTEN00024430G001 [PPID].

[Genes]
- GSTEN00035186G001: unnamed protein product [K13375]
- GSTEN00011872G001: unnamed protein product [K13376]
- GSTEN00031190G001: unnamed protein product [K13376]
- GSTEN00032323G001: unnamed protein product [K13377]
- GSTEN00030322G001: unnamed protein product [K13377]
- GSTEN00000177G001: unnamed protein product [K04674; EC 2.7.11.30]
- GSTEN00000178G001: unnamed protein product [K04674; EC 2.7.11.30]
- GSTEN00035077G001: unnamed protein product [K04674; EC 2.7.11.30]
- GSTEN00012314G001: unnamed protein product [K04388; EC 2.7.11.30]
- GSTEN00025846G001: unnamed protein product [K04388; EC 2.7.11.30]
- GSTEN00035878G001: unnamed protein product [K04388; EC 2.7.11.30]
- GSTEN00021584G001: unnamed protein product [K04500]
- GSTEN00033477G001: unnamed protein product [K04685]
- GSTEN00033818G001: unnamed protein product [K02089; EC 2.7.11.22]
- GSTEN00032981G001: unnamed protein product [K02091; EC 2.7.11.22]
- GSTEN00027855G001: unnamed protein product [K02091; EC 2.7.11.22]
- GSTEN00026524G001: unnamed protein product [K04503]
- GSTEN00021540G001: unnamed protein product [K10151]
- GSTEN00016773G001: unnamed protein product [K10151]
- GSTEN00027337G001: unnamed protein product [K10151]
- GSTEN00022163G001: unnamed protein product [K06618]
- GSTEN00012861G001: unnamed protein product [K04681]
- GSTEN00008908G001: unnamed protein product [K17454]
- GSTEN00032084G001: unnamed protein product [K09389]
- GSTEN00001070G001: unnamed protein product [K06620]
- GSTEN00018275G001: unnamed protein product [K06620]
- GSTEN00017605G001: unnamed protein product [K06620]
- GSTEN00001840G001: unnamed protein product [K04682]
- GSTEN00016778G001: unnamed protein product [K04682]
- GSTEN00009166G001: unnamed protein product [K04682]
- GSTEN00004055G001: unnamed protein product [K00922; EC 2.7.1.153]
- GSTEN00014961G001: unnamed protein product [K00922; EC 2.7.1.153]
- GSTEN00006075G001: unnamed protein product [K00922; EC 2.7.1.153]
- GSTEN00026768G001: unnamed protein product [K00922; EC 2.7.1.153]
- GSTEN00028231G001: unnamed protein product [K00922; EC 2.7.1.153]
- GSTEN00013008G001: unnamed protein product [K00922; EC 2.7.1.153]
- GSTEN00013350G001: unnamed protein product [K02649]
- GSTEN00034908G001: unnamed protein product [K02649]
- GSTEN00019317G001: unnamed protein product [K02649]
- GSTEN00020914G001: unnamed protein product [K02649]
- GSTEN00006495G001: unnamed protein product [K02649]
- GSTEN00035220G001: unnamed protein product [K07201]
- GSTEN00022123G001: unnamed protein product [K07201]
- GSTEN00035756G001: unnamed protein product [K09408]
- GSTEN00012152G001: unnamed protein product [K09408]
- GSTEN00000144G001: unnamed protein product [K09408]
- GSTEN00023093G001: unnamed protein product [K09408]
- GSTEN00027332G001: unnamed protein product [K06625]
- GSTEN00033829G001: unnamed protein product [K02206; EC 2.7.11.22]
- GSTEN00024300G001: unnamed protein product [K06626]
- GSTEN00011727G001: unnamed protein product [K06626]
- GSTEN00004360G001: unnamed protein product [K06751]
- GSTEN00005229G001: unnamed protein product [K06751]
- GSTEN00022812G001: unnamed protein product [K07827]
- GSTEN00017804G001: unnamed protein product [K07830]
- GSTEN00014485G001: unnamed protein product [K07831]
- GSTEN00003165G001: unnamed protein product [K02833]
- GSTEN00021499G001: unnamed protein product [K02833]
- GSTEN00003798G001: unnamed protein product [K04456; EC 2.7.11.1]
- GSTEN00016324G001: unnamed protein product [K04456; EC 2.7.11.1]
- GSTEN00009507G001: unnamed protein product [K04456; EC 2.7.11.1]
- GSTEN00007800G001: unnamed protein product [K04456; EC 2.7.11.1]
- GSTEN00001765G001: unnamed protein product [K07206]
- GSTEN00011449G001: unnamed protein product [K07206]
- GSTEN00006133G001: unnamed protein product [K07206]
- GSTEN00026281G001: unnamed protein product [K07207]
- GSTEN00027260G001: unnamed protein product [K07208]
- GSTEN00010448G001: unnamed protein product [K07203; EC 2.7.11.1]
- GSTEN00024921G001: unnamed protein product [K01110; EC 3.1.3.16, 3.1.3.48, 3.1.3.67]
- GSTEN00011294G001: unnamed protein product [K01110; EC 3.1.3.16, 3.1.3.48, 3.1.3.67]
- GSTEN00024551G001: unnamed protein product [K11411; EC 2.3.1.286]
- GSTEN00018864G001: unnamed protein product [K06627]
- GSTEN00024450G001: unnamed protein product [K06627]
- GSTEN00014098G001: unnamed protein product [K21769]
- GSTEN00007543G001: unnamed protein product [K21769]
- GSTEN00030381G001: unnamed protein product [K21773]
- GSTEN00034203G001: unnamed protein product [K21774]
- GSTEN00032351G001: unnamed protein product [K21775]
- GSTEN00025255G001: unnamed protein product [K21776]
- GSTEN00005149G001: unnamed protein product [K10752]
- GSTEN00032436G001: unnamed protein product [K10752]
- GSTEN00021515G001: unnamed protein product [K09406]
- GSTEN00031807G001: unnamed protein product [K04377]
- GSTEN00035854G001: unnamed protein product [K06643; EC 2.3.2.27]
- GSTEN00019217G001: unnamed protein product [K04451]
- GSTEN00005198G001: unnamed protein product [K03362]
- GSTEN00003576G001: unnamed protein product [K08826; EC 2.7.11.1]
- GSTEN00035659G001: unnamed protein product [K08826; EC 2.7.11.1]
- GSTEN00023351G001: unnamed protein product [K08826; EC 2.7.11.1]
- GSTEN00025825G001: unnamed protein product [K08826; EC 2.7.11.1]
- GSTEN00031983G001: unnamed protein product [K06269; EC 3.1.3.16]
- GSTEN00021602G001: unnamed protein product [K06269; EC 3.1.3.16]
- GSTEN00035052G001: unnamed protein product [K06269; EC 3.1.3.16]
- GSTEN00027785G001: unnamed protein product [K06269; EC 3.1.3.16]
- GSTEN00023725G001: unnamed protein product [K04366; EC 2.7.11.1]
- GSTEN00016020G001: unnamed protein product [K04368; EC 2.7.12.2]
- GSTEN00004843G001: unnamed protein product [K04369; EC 2.7.12.2]
- GSTEN00028566G001: unnamed protein product [K04371; EC 2.7.11.24]
- GSTEN00021811G001: unnamed protein product [K04371; EC 2.7.11.24]
- GSTEN00019558G001: unnamed protein product [K02678]
- GSTEN00009720G001: unnamed protein product [K02678]
- GSTEN00018597G001: unnamed protein product [K04433; EC 2.7.12.2]
- GSTEN00001777G001: unnamed protein product [K04441; EC 2.7.11.24]
- GSTEN00015915G001: unnamed protein product [K04441; EC 2.7.11.24]
- GSTEN00028159G001: unnamed protein product [K04441; EC 2.7.11.24]
- GSTEN00020585G001: unnamed protein product [K04441; EC 2.7.11.24]
- GSTEN00006610G001: unnamed protein product [K04441; EC 2.7.11.24]
- GSTEN00013269G001: unnamed protein product [K04441; EC 2.7.11.24]
- GSTEN00013270G001: unnamed protein product [K04441; EC 2.7.11.24]
- GSTEN00013393G001: unnamed protein product [K04402]
- GSTEN00030892G001: unnamed protein product [K04402]
- GSTEN00004743G001: unnamed protein product [K04402]
- GSTEN00004790G001: unnamed protein product [K04402]
- GSTEN00031910G001: unnamed protein product [K04402]
- GSTEN00004705G001: unnamed protein product [K02087; EC 2.7.11.22, 2.7.11.23]
- GSTEN00009252G001: unnamed protein product [K05868]
- GSTEN00008349G001: unnamed protein product [K21770]
- GSTEN00034481G001: unnamed protein product [K21771]
- GSTEN00014855G001: unnamed protein product [K10865]
- GSTEN00033782G001: unnamed protein product [K10866; EC 3.6.-.-]
- GSTEN00033989G001: unnamed protein product [K10867]
- GSTEN00005388G001: unnamed protein product [K04728; EC 2.7.11.1]
- GSTEN00007555G001: unnamed protein product [K06641; EC 2.7.11.1]
- GSTEN00024620G001: unnamed protein product [K10994; EC 3.1.11.2]
- GSTEN00021600G001: unnamed protein product [K10995]
- GSTEN00025281G001: unnamed protein product [K10903]
- GSTEN00035967G001: unnamed protein product [K06640; EC 2.7.11.1]
- GSTEN00018969G001: unnamed protein product [K02216; EC 2.7.11.1]
- GSTEN00004418G001: unnamed protein product [K14381]
- GSTEN00030351G001: unnamed protein product [K09183]
- GSTEN00010459G001: unnamed protein product [K21124]
- GSTEN00003769G001: unnamed protein product [K02580]
- GSTEN00003770G001: unnamed protein product [K02580]
- GSTEN00001997G001: unnamed protein product [K04735]
- GSTEN00000890G001: unnamed protein product [K04735]
- GSTEN00005456G001: unnamed protein product [K04735]
- GSTEN00003507G001: unnamed protein product [K05405]
- GSTEN00033049G001: unnamed protein product [K10030]
- GSTEN00004865G001: unnamed protein product [K10030]
- GSTEN00012277G001: unnamed protein product [K10138]
- GSTEN00004782G001: unnamed protein product [K10138]
- GSTEN00003787G001: unnamed protein product [K03982]
- GSTEN00024778G001: unnamed protein product [K07205]
- GSTEN00014009G001: unnamed protein product [K04443; EC 2.7.11.1]
- GSTEN00002206G001: unnamed protein product [K18753]
- GSTEN00031750G001: unnamed protein product [K18753]
- GSTEN00038659G001: unnamed protein product [K18753]
- GSTEN00022583G001: unnamed protein product [K04851]
- GSTEN00027380G001: unnamed protein product [K04851]
- GSTEN00029525G001: unnamed protein product [K04973]
- GSTEN00019370G001: unnamed protein product [K04982; EC 2.7.11.1]
- GSTEN00030801G001: unnamed protein product [K01367; EC 3.4.22.52]
- GSTEN00014283G001: unnamed protein product [K01367; EC 3.4.22.52]
- GSTEN00030802G001: unnamed protein product [K03853; EC 3.4.22.53]
- GSTEN00030804G001: unnamed protein product [K03853; EC 3.4.22.53]
- GSTEN00008927G001: unnamed protein product [K03853; EC 3.4.22.53]
- GSTEN00018131G001: unnamed protein product [K02183]
- GSTEN00031732G001: unnamed protein product [K02183]
- GSTEN00014816G001: unnamed protein product [K02183]
- GSTEN00018439G001: unnamed protein product [K02183]
- GSTEN00006151G001: unnamed protein product [K02183]
- GSTEN00009662G001: unnamed protein product [K04348; EC 3.1.3.16]
- GSTEN00019008G001: unnamed protein product [K04348; EC 3.1.3.16]
- GSTEN00034888G001: unnamed protein product [K04348; EC 3.1.3.16]
- GSTEN00013810G001: unnamed protein product [K04348; EC 3.1.3.16]
- GSTEN00010354G001: unnamed protein product [K04348; EC 3.1.3.16]
- GSTEN00018677G001: unnamed protein product [K06268]
- GSTEN00007813G001: unnamed protein product [K06268]
- GSTEN00004162G001: unnamed protein product [K04446]
- GSTEN00033860G001: unnamed protein product [K17332]
- GSTEN00023437G001: unnamed protein product [K17332]
- GSTEN00034067G001: unnamed protein product [K17332]
- GSTEN00021435G001: unnamed protein product [K17333]
- GSTEN00014091G001: unnamed protein product [K04958]
- GSTEN00022806G001: unnamed protein product [K04959]
- GSTEN00005900G001: unnamed protein product [K04960]
- GSTEN00033508G001: unnamed protein product [K05863]
- GSTEN00019053G001: unnamed protein product [K05863]
- GSTEN00024430G001: unnamed protein product [K05864; EC 5.2.1.8]
- GSTEN00029888G001: unnamed protein product [K05862]
- GSTEN00016402G001: unnamed protein product [K15040]
- GSTEN00024669G001: unnamed protein product [K15040]
- GSTEN00025298G001: unnamed protein product [K15041]
- GSTEN00030778G001: unnamed protein product [K20858]

[Compounds on the reference map, across all species]
Hydrogen peroxide; Calcium cation; Phosphatidylinositol-3,4,5-trisphosphate; Sirolimus; Hydroxyl radical

Name of this pathway: Cellular senescence - Tetraodon nigroviridis (spotted green pufferfish)
KEGG pathway tng04218
Class: Cellular Processes > Cell growth and death

Cellular senescence is a state of irreversible cellular arrest and can be triggered by a number of factors, such as telomere shortening, oncogene activation, irradiation, DNA damage and oxidative stress. It is characterized by enlarged flattened morphology, senescence-associated beta-galactosidase (SA-b-gal) activity, secretion of inflammatory cytokines, growth factors and matrix metalloproteinases, as part of the senescence-associated secretory phenotype (SASP). Cellular senescence is functionally associated with many biological processes including aging, tumor suppression, placental biology, embryonic development, and wound healing.

[Related pathways]
- Calcium signaling pathway; FoxO signaling pathway; Cell cycle; p53 signaling pathway; mTOR signaling pathway
